# Protein homeostasis > ubiquitin-proteasome system > ubiquitin-fold protein conjugation > MUB conjugation > ubiquitin-fold protein (MUB)

Organism: Chara braunii
Source: MapMan bin assignment (PLAZA 5.0)

Genes assigned to this bin (1):
- CBR_g805

Identifier: 19.2.2.5.1
Parent bin: Protein homeostasis > ubiquitin-proteasome system > ubiquitin-fold protein conjugation > MUB conjugation
